EMBL GEMs Paenibacillus catalpae CGMCC 1 10784: Aromatic Compounds Degradation, B Ketoadipate pathway
Organism: Paenibacillus catalpae CGMCC 1 10784
6 reactions and 4 genes.
The model file names no subsystems; reactions are grouped by the subsystem or pathway that their identifiers have in BiGG, VMH, KEGG or MetaCyc, so a group may be only a fragment of its pathway.

- H+ + NADH + O2 + Benzoate => NAD+ + Cis-1,2-Dihydroxycyclohexa-3,5-diene-1-carboxylate in the cytosol. Benzoate 1,2-dioxygenase (EC 1.14.12.10), no gene assigned.
- NAD+ + Cis-1,2-Dihydroxycyclohexa-3,5-diene-1-carboxylate => CO2 + NADH + Catechol in the cytosol. 1,2-dihydrodihydroxybenzoate dehydrogenase (EC 1.3.1.25), encoded by WP_091187827.1.
- O2 + 3,4-Dihydroxybenzoate => 2 H+ + Cis,cis-Butadiene-1,2,4-tricarboxylate in the cytosol. Protocatechuate 3 4 dioxygenase (EC 1.13.11.3), no gene assigned.
- H+ + Cis,cis-Butadiene-1,2,4-tricarboxylate => 4-Carboxymuconolactone in the cytosol. MUCCY kt (EC 5.5.1.2), no gene assigned.
- H+ + 4-Carboxymuconolactone => CO2 + 5-Oxo-4,5-dihydrofuran-2-acetate in the cytosol. 4CMLCL kt (EC 4.1.1.44), encoded by WP_091182040.1.
- H2O + 5-Oxo-4,5-dihydrofuran-2-acetate => H+ + 3-Oxoadipate in the cytosol. 3-oxoadipate enol-lactone hydrolase (EC 3.1.1.24), encoded by WP_091187244.1 or WP_091190386.1.

Genes: WP_091182040.1, WP_091187827.1, WP_091187244.1, WP_091190386.1